Organism: Gloeobacter violaceus PCC 7421. Proteins placed by automatic annotation (unreviewed entries).

Sub-pathway: (R)-lactate from methylglyoxal
Step 1 of 2: lactoylglutathione lyase (EC 4.4.1.5). Genes: gll3561 (Q7NFG4)
  (R)-S-lactoylglutathione = methylglyoxal + glutathione [RHEA:19069]

Pathway: methylglyoxal degradation (secondary metabolite metabolism) in Gloeobacter violaceus PCC 7421.
